Coenzyme F420 biosynthesis in Streptomyces violaceus subsp. violarus

Class: Cofactor biosynthesis. Proteins placed by automatic annotation (unreviewed entries).

Member: 2-phospho-L-lactate transferase (EC 2.7.8.28). Genes: fbiA (FHS41_006921, A0A7W4ZX68)
  enolpyruvoyl-2-diphospho-5'-guanosine + 7,8-didemethyl-8-hydroxy-5-deazariboflavin = dehydro coenzyme F420-0 + GMP + H(+) [RHEA:27510]
Member: phosphoenolpyruvate guanylyltransferase (EC 2.7.7.105). Genes: fbiD (FHS41_007111, A0A7W4ZXZ6)
  phosphoenolpyruvate + GTP + H(+) = enolpyruvoyl-2-diphospho-5'-guanosine + diphosphate [RHEA:30519]
Member: coenzyme F420-1:gamma-L-glutamate ligase (EC 6.3.2.34); coenzyme F420-0:L-glutamate ligase (EC 6.3.2.31); dehydro coenzyme F420 reductase (EC 1.3.8.17). Genes: fbiB (FHS41_006920, A0A7W4ZX46)
  oxidized coenzyme F420-1 + GTP + L-glutamate = oxidized coenzyme F420-2 + GDP + phosphate + H(+) [RHEA:30523]
  oxidized coenzyme F420-0 + GTP + L-glutamate = oxidized coenzyme F420-1 + GDP + phosphate + H(+) [RHEA:30555]
  oxidized coenzyme F420-0 + FMN + H(+) = dehydro coenzyme F420-0 + FMNH2 [RHEA:60360]
